# Coenzyme metabolism > biotin biosynthesis > 7-keto-8-aminopelargonic acid (KAPA) synthase

Organism: Spirodela polyrhiza
Source: MapMan bin assignment (PLAZA 5.0)

Genes assigned to this bin (8):
Spipo9G0011800 Spipo2G0031900 Spipo0G0034100 Spipo0G0034400 Spipo17G0027700 Spipo11G0036500 Spipo0G0172500 Spipo17G0026900

Identifier: 7.6.1
Parent bin: Coenzyme metabolism > biotin biosynthesis
